Terpenoid backbone biosynthesis in Sutterella wadsworthensis ERR1204055
Subsystem of AGORA2 Sutterella wadsworthensis ERR1204055, a genome-scale metabolic model of Sutterella wadsworthensis ERR1204055, version 2.01. It holds 14 reactions and 7 genes.

- Glyceraldehyde 3-phosphate + H+ + Pyruvate → CO2 + 1-deoxy-D-xylulose 5-phosphate in the cytosol. 1-deoxy-D-xylulose 5-phosphate synthase (EC 4.1.3.37), encoded by ERR1204055.contigs.RAST.CDS.2463. MetaNetX MNXR55306.
- 1-deoxy-D-xylulose 5-phosphate + H+ + NADPH ⇌ 2-C-methyl-D-erythritol 4-phosphate + NADP+ in the cytosol. 1-deoxy-D-xylulose reductoisomerase, reversible (EC 1.1.1.267), encoded by ERR1204055.contigs.RAST.CDS.1541. MetaNetX MNXR1818.
- 2-C-methyl-D-erythritol 4-phosphate + CTP + H+ → 4-(cytidine 5-diphospho)-2-C-methyl-D-erythritol + Diphosphate in the cytosol. 2-C-methyl-D-erythritol 4-phosphate cytidylyltransferase (EC 2.7.7.60), no gene assigned. MetaNetX MNXR69431.
- 4-(cytidine 5-diphospho)-2-C-methyl-D-erythritol + ATP → 2-phospho-4-(cytidine 5-diphospho)-2-C-methyl-D-erythritol + ADP + H+ in the cytosol. 4-(cytidine 5-diphospho)-2-C-methyl-D-erythritol kinase (EC 2.7.1.148), encoded by ERR1204055.contigs.RAST.CDS.2107. MetaNetX MNXR1102.
- 2-phospho-4-(cytidine 5-diphospho)-2-C-methyl-D-erythritol → 2-C-methyl-D-erythritol 2,4-cyclodiphosphate + CMP in the cytosol. 2-C-methyl-D-erythritol 2,4-cyclodiphosphate synthase (EC 4.6.1.12), encoded by ERR1204055.contigs.RAST.CDS.1590. MetaNetX MNXR3474.
- 2-C-methyl-D-erythritol 2,4-cyclodiphosphate + NADH → 1-hydroxy-2-methyl-2-(E)-butenyl 4-diphosphate + H2O + NAD+ in the cytosol. 2C-methyl-D-erythritol 2,4 cyclodiphosphate dehydratase (EC 1.17.7.1), encoded by ERR1204055.contigs.RAST.CDS.1086. MetaNetX MNXR55700.
- 1-hydroxy-2-methyl-2-(E)-butenyl 4-diphosphate + H+ + NADH → Dimethylallyl diphosphate + H2O + NAD+ in the cytosol. 1-hydroxy-2-methyl-2-(E)-butenyl 4-diphosphate reductase (dmpp) (EC 1.17.1.2), encoded by ERR1204055.contigs.RAST.CDS.322. MetaNetX MNXR68731.
- 1-hydroxy-2-methyl-2-(E)-butenyl 4-diphosphate + H+ + NADPH ⇌ Dimethylallyl diphosphate + H2O + NADP+ in the cytosol. 4-hydroxy-3-methylbut-2-enyl diphosphate reductase (NADP), reversible (EC 1.17.1.2), encoded by ERR1204055.contigs.RAST.CDS.322. MetaNetX MNXR71767.
- 1-hydroxy-2-methyl-2-(E)-butenyl 4-diphosphate + H+ + NADH → H2O + Isopentenyl diphosphate + NAD+ in the cytosol. 1-hydroxy-2-methyl-2-(E)-butenyl 4-diphosphate reductase (ipdp) (EC 1.17.1.2), encoded by ERR1204055.contigs.RAST.CDS.322. MetaNetX MNXR55660.
- 2-trans,6-trans,10-trans-geranylgeranyl diphosphate(3-) + Isopentenyl diphosphate → all-trans-Pentaprenyl diphosphate + Diphosphate in the cytosol. geranylgeranyltranstransferase (EC 2.5.1.81), encoded by ERR1204055.contigs.RAST.CDS.804. MetaNetX MNXR71442.
- Isopentenyl diphosphate + all-trans-Pentaprenyl diphosphate → all-trans-Hexaprenyl diphosphate + Diphosphate in the cytosol. trans-pentaprenyltranstransferase (EC 2.5.1.90), encoded by ERR1204055.contigs.RAST.CDS.804. MetaNetX MNXR74519.
- all-trans-Hexaprenyl diphosphate + Isopentenyl diphosphate → all-trans-Heptaprenyl diphosphate + Diphosphate in the cytosol. trans-hexaprenyltranstransferase (EC 2.5.1.30), encoded by ERR1204055.contigs.RAST.CDS.804. MetaNetX MNXR69238.
- all-trans-Heptaprenyl diphosphate + Isopentenyl diphosphate → all-trans-Octaprenyl diphosphate + Diphosphate in the cytosol. all-trans-Heptaprenyltransferase (EC 2.5.1.90), encoded by ERR1204055.contigs.RAST.CDS.804. MetaNetX MNXR74518.
- 1-hydroxy-2-methyl-2-(E)-butenyl 4-diphosphate + H+ + NADPH → H2O + Isopentenyl diphosphate + NADP+ in the cytosol. isopentenyl-diphosphateNAD(P)+ oxidoreductase (EC 1.17.1.2), encoded by ERR1204055.contigs.RAST.CDS.322. MetaNetX MNXR57060.

Genes: ERR1204055.contigs.RAST.CDS.2107, ERR1204055.contigs.RAST.CDS.322, ERR1204055.contigs.RAST.CDS.1541, ERR1204055.contigs.RAST.CDS.2463, ERR1204055.contigs.RAST.CDS.804, ERR1204055.contigs.RAST.CDS.1086, ERR1204055.contigs.RAST.CDS.1590